Pathway: RNA polymerase - Trachypithecus francoisi (Francois's langur)
KEGG pathway tfn03020
Organism: Trachypithecus francoisi (Francois's langur) (Eukaryotes > Animals > Mammals > Primates)
Genes are placed on KEGG's reference pathway by orthology. The organism may not use every step.
Class: Genetic Information Processing > Transcription

[Genes]
POLR1A (117062149): DNA-directed RNA polymerase I subunit RPA1 isoform X1 [K02999; EC 2.7.7.6]
POLR1H (117088417): DNA-directed RNA polymerase I subunit RPA12 [K03000]
POLR1B (117062193): DNA-directed RNA polymerase I subunit RPA2 isoform X1 [K03002; EC 2.7.7.6]
POLR1F (117072610): DNA-directed RNA polymerase I subunit RPA43 [K03004]
POLR1E (117098973): DNA-directed RNA polymerase I subunit RPA49 [K03005]
POLR2A (117067775): DNA-directed RNA polymerase II subunit RPB1 [K03006; EC 2.7.7.6]
POLR2L (117079859): DNA-directed RNA polymerases I, II, and III subunit RPABC5 [K03007]
POLR2J (117072447): DNA-directed RNA polymerase II subunit RPB11-a isoform X1 [K03008]
117062911: DNA-directed RNA polymerases I, II, and III subunit RPABC4-like [K03009]
POLR2K (117079270): DNA-directed RNA polymerases I, II, and III subunit RPABC4 [K03009]
POLR2B (117085568): DNA-directed RNA polymerase II subunit RPB2 [K03010; EC 2.7.7.6]
POLR2C (117087851): DNA-directed RNA polymerase II subunit RPB3 [K03011]
POLR2D (117095173): DNA-directed RNA polymerase II subunit RPB4 [K03012]
POLR2E (117075814): DNA-directed RNA polymerases I, II, and III subunit RPABC1 [K03013]
POLR2F (117070276): DNA-directed RNA polymerases I, II, and III subunit RPABC2 isoform X1 [K03014]
POLR2G (117080443): DNA-directed RNA polymerase II subunit RPB7 [K03015]
POLR2H (117083828): DNA-directed RNA polymerases I, II, and III subunit RPABC3 isoform X1 [K03016]
POLR2I (117092397): DNA-directed RNA polymerase II subunit RPB9 isoform X1 [K03017]
POLR3A (117082607): DNA-directed RNA polymerase III subunit RPC1 isoform X1 [K03018; EC 2.7.7.6]
117066619: LOW QUALITY PROTEIN: DNA-directed RNA polymerase III subunit RPC10-like [K03019]
POLR3K (117097934): DNA-directed RNA polymerase III subunit RPC10 [K03019]
117098000: DNA-directed RNA polymerases I and III subunit RPAC2-like [K03020]
117098020: DNA-directed RNA polymerases I and III subunit RPAC2 [K03020]
POLR3B (117089476): DNA-directed RNA polymerase III subunit RPC2 isoform X1 [K03021; EC 2.7.7.6]
POLR3H (117096414): DNA-directed RNA polymerase III subunit RPC8 isoform X1 [K03022]
POLR3C (117075471): DNA-directed RNA polymerase III subunit RPC3 [K03023]
POLR3G (117064929): DNA-directed RNA polymerase III subunit RPC7 isoform X1 [K03024]
POLR3GL (117075497): DNA-directed RNA polymerase III subunit RPC7-like [K03024]
POLR3F (117068410): DNA-directed RNA polymerase III subunit RPC6 isoform X1 [K03025]
POLR3D (117093162): DNA-directed RNA polymerase III subunit RPC4 [K03026]
POLR1C (117087270): DNA-directed RNA polymerases I and III subunit RPAC1 isoform X1 [K03027]
POLR3E (117087507): DNA-directed RNA polymerase III subunit RPC5 isoform X1 [K14721]
POLR2M (117070595): protein GRINL1A [K21987]
CRCP (117072928): DNA-directed RNA polymerase III subunit RPC9 isoform X1 [K25304]
117072931: DNA-directed RNA polymerase III subunit RPC9-like isoform X1 [K25304]
POLR1G (117091399): DNA-directed RNA polymerase I subunit RPA34 isoform X1 [K25436]
